Organism: Sulfurivermis fontis JG42, genome GCF_004001245.1 (Gammaproteobacteria); 7 of 9 orthologous groups of one pathway present.

- FolE2, GTP cyclohydrolase II (COG1469; EC 3.5.4.16): EP379_RS10170 (WP_127477704.1, 266 aa)
  GTP + H2O = 7,8-dihydroneopterin 3'-triphosphate + formate + H(+)
- NIF3, GTP cyclohydrolase II (COG0327; EC 3.5.4.16): EP379_RS11245 (WP_127477895.1, 252 aa)
  GTP + H2O = 7,8-dihydroneopterin 3'-triphosphate + formate + H(+)
- FolB, Dihydroneopterin aldolase (COG1539; EC 4.1.2.25): EP379_RS13865 (WP_127478368.1, 118 aa)
  7,8-dihydroneopterin = 6-hydroxymethyl-7,8-dihydropterin + glycolaldehyde
- FolK, 7,8-dihydro-6-hydroxymethylpterin-pyrophosphokinase (COG0801; EC 2.7.6.3): EP379_RS11625 (WP_127477964.1, 171 aa), EP379_RS13860 (WP_127478367.1, 162 aa)
  6-hydroxymethyl-7,8-dihydropterin + ATP = (7,8-dihydropterin-6-yl)methyl diphosphate + AMP + H(+)
- FolP, Dihydropteroate synthase (COG0294; EC 2.5.1.15): EP379_RS05885 (WP_127478840.1, 276 aa)
  (7,8-dihydropterin-6-yl)methyl diphosphate + 4-aminobenzoate = 7,8-dihydropteroate + diphosphate
- FolC, Folylpolyglutamate synthase/Dihydrofolate synthase (COG0285; EC 6.3.2.12;EC 6.3.2.17): EP379_RS08890 (WP_127477463.1, 421 aa)
  7,8-dihydropteroate + L-glutamate + ATP = 7,8-dihydrofolate + ADP + phosphate + H(+); (6S)-5,6,7,8-tetrahydrofolyl-(gamma-L-Glu)(n) + L-glutamate + ATP = (6S)-5,6,7,8-tetrahydrofolyl-(gamma-L-Glu)(n+1) + ADP + phosphate + H(+)
- FolA, Dihydrofolate reductase (COG0262; EC 1.5.1.3): EP379_RS13310 (WP_232024028.1, 184 aa)
  (6S)-5,6,7,8-tetrahydrofolate + NADP(+) = 7,8-dihydrofolate + NADPH + H(+)
Not found in this genome: FolE (COG0302), PhoA (COG1785)

Pathway or system: Folate biosynthesis.
